Organism: Silicimonas algicola. Proteins placed by automatic annotation (unreviewed entries).

Sub-pathway: glycine from L-serine
Step 1 of 1: glycine hydroxymethyltransferase (EC 2.1.2.1). Genes: glyA (C8D95_105226, A0A316G5F6), glyA (C8D95_10214, A0A316G9S4)
  (6R)-5,10-methylene-5,6,7,8-tetrahydrofolate + glycine + H2O = (6S)-5,6,7,8-tetrahydrofolate + L-serine [RHEA:15481]

Pathway: glycine biosynthesis (amino-acid biosynthesis) in Silicimonas algicola.
